Organism: Pseudomonas reidholzensis. Proteins placed by automatic annotation (unreviewed entries).

Sub-pathway: KDO(2)-lipid A from CMP-3-deoxy-D-manno-octulosonate and lipid IV(A)
Step 3 of 4: Kdo2-lipid IVA acyltransferase (EC 2.3.1.241). Genes: lpxL (CCOS865_01624, A0A383RSF4)
  an alpha-Kdo-(2->4)-alpha-Kdo-(2->6)-lipid IVA + a fatty acyl-[ACP] = an alpha-Kdo-(2->4)-alpha-Kdo-(2->6)-(acyl)-lipid IVA + holo-[ACP] [RHEA:69396]

Not placed at a step:
Other members. Genes: acpP (CCOS865_04292, A0A383RY90)

Pathway: KDO(2)-lipid A biosynthesis (glycolipid biosynthesis) in Pseudomonas reidholzensis.
